Heme O biosynthesis in Agrococcus carbonis

Class: Porphyrin-containing compound metabolism. Proteins placed by automatic annotation (unreviewed entries).

Sub-pathway: heme O from protoheme
Step 1 of 1: heme o synthase (EC 2.5.1.141). Genes: ctaB (SAMN04489719_0178, A0A1H1KVG0)
  heme b + (2E,6E)-farnesyl diphosphate + H2O = Fe(II)-heme o + diphosphate [RHEA:28070]
